diphthamide biosynthesis II (eukaryotes)

Organism: Linum usitatissimum
Source: FlaxCyc enzyme list, placed on PMN pathways by enzyme name (computationally predicted pathway/genome database)

Reaction steps:
1. S-adenosyl-L-methionine + an L-histidine-[translation elongation factor 2] => a 2-[(3S)-3-amino-3-carboxypropyl]-L-histidine-[translation elongation factor 2] + S-methyl-5'-thioadenosine + H+ (EC 2.5.1.108; RXN-11371)
   enzyme: 2-(3-amino-3-carboxypropyl)histidine synthase, encoded by LUS10020375.G, LUS10009552.G, LUS10038750.G, LUS10039108.G
2. 4 S-adenosyl-L-methionine + a 2-[(3S)-3-amino-3-carboxypropyl]-L-histidine-[translation elongation factor 2] => a diphthine methyl ester-[translation elongation factor 2] + 4 S-adenosyl-L-homocysteine + 3 H+ (EC 2.1.1.314; RXN-15775)
   enzyme: diphthine synthase, encoded by LUS10033155.G, LUS10034516.G
3. a diphthine methyl ester-[translation elongation factor 2] + H2O => a diphthine-[translation elongation factor 2] + methanol + H+ (EC 3.1.1.97; RXN-15776)
   enzyme: methylated diphthine methylhydrolase, encoded by LUS10027338.G, LUS10039042.G
4. a diphthine-[translation elongation factor 2] + ammonium + ATP => H+ + a diphthamide-[translation elongation factor 2] + AMP + diphosphate (EC 6.3.1.14; DIPHTINE--AMMONIA-LIGASE-RXN)
   no enzyme is linked to this step in the database

Genes (8): LUS10020375.G, LUS10009552.G, LUS10038750.G, LUS10039108.G, LUS10033155.G, LUS10034516.G, LUS10027338.G, LUS10039042.G

Identifier: PWY-7546
Pathway class: Diphthamide Biosynthesis
Evidence in the reference record: computational
